Receptor: Pag.B08G000885.1.v3.1
Organism: Populus alba x Populus glandulosa

Ligands in cell-cell communication lists:
- Pag.A10G001975.1.v3.1: listed by PlantPhoneDB; from orthologs
- Pag.B10G001737.1.v3.1: listed by PlantPhoneDB; from orthologs